Organism: Cenchrus purpureus
Source: MapMan bin assignment (PLAZA 5.0)

Genes assigned to this bin (5):
GWHGAORA016399, GWHGAORA025741, GWHGAORA032157, GWHGAORA044197, GWHGAORA061264

MapMan bin: Protein modification > targeting peptide maturation > plastid > carboxy-terminal processing peptidase (CtpA)
Identifier: 18.11.3.3
Parent bin: Protein modification > targeting peptide maturation > plastid
